A KEGG organism pathway
Organism: Spiroplasma sabaudiense (Prokaryotes > Bacteria > Mycoplasmatota > Spiroplasma)
Genes are placed on KEGG's reference pathway by orthology. The organism may not use every step.
Only part of this genome's gene assignments is listed here.

Genes:
  rpoA (SSABA_v1c07310): DNA-directed RNA polymerase subunit alpha [K03040; EC 2.7.7.6]
  rpoB (SSABA_v1c00410): DNA-directed RNA polymerase subunit beta [K03043; EC 2.7.7.6]
  rpoC (SSABA_v1c00420): DNA-directed RNA polymerase subunit beta' [K03046; EC 2.7.7.6]
  rpoE (SSABA_v1c08230): DNA-directed RNA polymerase subunit delta [K03048]

The pathway described above: RNA polymerase - Spiroplasma sabaudiense
KEGG pathway ssab03020
Class: Genetic Information Processing > Transcription
